Organism: Miniimonas S16, genome GCF_003074035.1 (Actinomycetota); 3 of 4 orthologous groups of one pathway present.

- ProB, Glutamate 5-kinase (COG0263; EC 2.7.2.11): DCS86_RS03080 (WP_234417906.1, 367 aa)
- ProA, Gamma-glutamyl phosphate reductase (COG0014; EC 1.2.1.41): DCS86_RS09265 (WP_199916448.1, 504 aa)
- ProC, Pyrroline-5-carboxylate reductase (COG0345; EC 1.5.1.2): DCS86_RS05580 (WP_108718170.1, 283 aa)
Not found in this genome: OCDMu (COG2423)

Pathway or system: Proline biosynthesis.
